Lysine metabolism in Myroides phaeus DSM 23313
Subsystem of EMBL GEMs Myroides phaeus DSM 23313, a genome-scale metabolic model of Myroides phaeus DSM 23313. It holds 16 reactions and 9 genes.
The model file names no subsystems; reactions are grouped by the subsystem or pathway that their identifiers have in BiGG, VMH, KEGG or MetaCyc, so a group may be only a fragment of its pathway.

reaction | equation | compartment | EC | gene rule | PMID
Lysine oxygenase | L-Lysine + O2 -> CO2 + H+ + H2O + 5-Aminopentanamide | cytosol | 1.13.12.2 | - | -
APENTAMAH | H2O + 5-Aminopentanamide -> 5-Aminopentanoate + Ammonia | cytosol | 3.5.1.30 | WP_090410179.1 | -
5-aminopentanoate:2-oxoglutarate aminotransferase | 2-Oxoglutarate + 5-Aminopentanoate <-> L-Glutamate + 5-Oxopentanoate | cytosol | 2.6.1.48 | - | -
2 aminoadipate transaminase | L-Glutamate + 2 Oxoadipate <-> 2-Oxoglutarate + L 2 Aminoadipate | cytosol | 2.6.1.39 | - | -
D Lysine2 oxoglutarate aminotransferase | 2-Oxoglutarate + D-Lysine <-> D-Glutamate + 6-Amino-2-oxohexanoate | cytosol | - | - | -
PPD2CSPp spontaneous cyclization reaction | 6-Amino-2-oxohexanoate <-> H2O + Delta1-Piperideine-2-carboxylate | cytosol | - | - | -
L PipecolateNADP 2 oxidoreductase | H+ + Nicotinamide adenine dinucleotide phosphate - reduced + Delta1-Piperideine-2-carboxylate -> Nicotinamide adenine dinucleotide phosphate + L-Pipecolate | cytosol | 1.5.1.21 | - | -
L Pipecolateoxygen 1 6 oxidoreductase | O2 + L-Pipecolate -> H+ + Hydrogen peroxide + 2,3,4,5-Tetrahydropyridine-2-carboxylate | cytosol | 1.5.3.7 | - | -
AAPSAS | H+ + H2O + 2,3,4,5-Tetrahydropyridine-2-carboxylate <-> L 2 Aminoadipate 6 semialdehyde | cytosol | 1.2.1.31, 1.4.1.18 | - | -
L-aminoadipate-semialdehyde dehydrogenase (NADH) | H2O + Nicotinamide adenine dinucleotide + L 2 Aminoadipate 6 semialdehyde -> 2 H+ + Nicotinamide adenine dinucleotide - reduced + L 2 Aminoadipate | cytosol | 1.2.1.31 | WP_090404789.1 | -
Glutarate-semialdehyde:NAD+ oxidoreductase | H2O + Nicotinamide adenine dinucleotide + 5-Oxopentanoate -> 2 H+ + Nicotinamide adenine dinucleotide - reduced + Glutarate | cytosol | 1.2.1.20 | WP_090404315.1 or WP_090408125.1 or WP_090409594.1 | -
Glutaryl-CoA synthetase | ATP + Coenzyme A + Glutarate -> ADP + Phosphate + Glutaryl-CoA | cytosol | 6.2.1.6 | WP_090408306.1 | -
Glutaryl-CoA dehydrogenase (citosol) | Flavin adenine dinucleotide oxidized + H+ + Glutaryl-CoA -> Crotonoyl-CoA + CO2 + Flavin adenine dinucleotide reduced | cytosol | 1.3.99.7 | WP_090407735.1 | -
Lysine racemase | L-Lysine <-> D-Lysine | cytosol | 5.1.1.9 | - | -
2 Oxoadipatelipoamde 2 oxidoreductase decarboxylating and acceptor succinylating | H+ + 2 Oxoadipate + Lipoamide -> CO2 + S-Glutaryldihydrolipoamide | cytosol | 1.2.4.2 | WP_090405653.1 | -
Glutaryl CoAdihydrolipoamide S succinyltransferase | Coenzyme A + S-Glutaryldihydrolipoamide -> Dihydrolipoamide + Glutaryl-CoA | cytosol | 2.3.1.61 | WP_090405656.1 | -

Genes: WP_090404789.1, WP_090410179.1, WP_090408306.1, WP_090405656.1, WP_090407735.1, WP_090405653.1, WP_090404315.1, WP_090408125.1, WP_090409594.1